Organism: Henriciella mobilis. Proteins placed by automatic annotation (unreviewed entries).

Sub-pathway: UDP-alpha-D-glucuronate from UDP-alpha-D-glucose
Step 1 of 1: UDP-glucose 6-dehydrogenase (EC 1.1.1.22). Genes: D1223_04985 (A0A399RJV4)
  UDP-alpha-D-glucose + 2 NAD(+) + H2O = UDP-alpha-D-glucuronate + 2 NADH + 3 H(+) [RHEA:23596]

Pathway: UDP-alpha-D-glucuronate biosynthesis (nucleotide-sugar biosynthesis) in Henriciella mobilis.
